Organism: Vaccinium macrocarpon
Source: MapMan bin assignment (PLAZA 5.0)

Genes assigned to this bin (3):
- vmacro00630
- vmacro09583
- vmacro22367

MapMan bin: Lipid metabolism > phytosterol biosynthesis > phytosterol C4-demethylation complex > 3-beta hydroxysteroid dehydrogenase component CSD
Identifier: 5.5.2.3
Parent bin: Lipid metabolism > phytosterol biosynthesis > phytosterol C4-demethylation complex
